Organism: Eutrema salsugineum
Source: EsalsugineumCyc enzyme list, placed on PMN pathways by enzyme name (computationally predicted pathway/genome database)

Reaction steps:
1. H2O + adenosine => D-ribofuranose + adenine (EC 3.2.2.7)
   enzyme: adenosine nucleosidase, encoded by THHALV10012637M.G
2. adenine + 5-phospho-α-D-ribose 1-diphosphate => AMP + diphosphate (EC 2.4.2.7)
   enzyme: adenine phosphoribosyltransferase, encoded by THHALV10014752M.G, THHALV10026345M.G, THHALV10008627M.G, THHALV10019519M.G

Genes (5): THHALV10012637M.G, THHALV10014752M.G, THHALV10026345M.G, THHALV10008627M.G, THHALV10019519M.G

The pathway described above is: adenine and adenosine salvage II

Identifier: PWY-6605
Synonyms: adenosine nucleosides salvage II
Pathway class: Adenine and Adenosine Salvage
Linked pathways: adenosine -> adenosine nucleotides degradation II
Evidence in the reference record: experimental

Summary (from the reference record of this pathway):
Adenosine nucleotides can be synthesized de novo. In that route AMP (AMP) is synthesized via inosine-5'-phosphate (IMP) and adenylo-succinate, which is converted to AMP by the action of adenylosuccinate lyase (see adenosine nucleotides de novo biosynthesis). Note that the free base adenine or the ribonucleoside adenosine are not produced via the de novo pathway. Many organisms can also recycle adenosine nucleotides by a combination of degradation and salvage pathways. The degradation pathways are responsible for the conversion of the nucleotides to the nucleoside (adenosine) and free base form (adenine), and further degradation to compounds that can be catabolized to basic building blocks (for example, see adenosine nucleotides degradation II). The pathway described here is found in both prokaryotic and eukaryotic organisms. In it the purine nucleoside is first hydrolyzed to ribose and an adenine base by nucleoside hydrolases. The bases are then converted to the mononucleotide form AMP by adenine-guanine phosphoribosyltransferase, which utilizes 5-phospho-α-D-ribose 1-diphosphate. The pathway has been described in both prokaryotes [PMID 4328693, 11027694] and green plants [PMID 861230, 12010467]. Other routes from adenosine to AMP are described in adenine and adenosine salvage I and adenine and adenosine salvage VI.
